miR-142-5p (seed AUAAAGU)
Mus musculus, TargetScanHuman 8.0

Members: mmu-miR-142a-5p CAUAAAGUAGAAAGCACUACU

Method: default predictions from seed matches in 3' UTRs; a lower score predicts stronger repression; sites lie in this species' sequence aligned to the human 3' UTR, and genes are matched by the human symbol

Cumulative weighted context++ score -0.4 or lower (10):
Atxn7l2, Btbd10, Cnep1r1, Gng13, GRIK1-AS2, Lmx1a, Plekha3, Rnh1, Ube2d1, Zfpm2

Score from -0.4 to -0.2 (71):
Acadsb, Actn4, Adgrb3, Apbb3, Becn1, Bmp2k, Btg3, Ca8, Cacng7, Capn10, Cast, Cbln4, Cbx3, Ccng2, Cdc37l1, Cdh9, Ddx5, Dnajc7, Emc4, Epas1, Fbxl3, Fbxo30, FP15737, Gdnf, Glb1l,
Grid2, H3f3a, Hnrnph3, Igf2bp3, Irf9, Ldb2, Lhfpl3, Lhx8, Lrp12, Luzp2, Med28, Necab1, Nek4, Nfe2l2, Nkx3-1, Npas4, Npat, Nt5c1b, NT5C1B-RDH14, Pcgf3, Polr1f, Rab6b, Ranbp1, Rap1a, Rhoa,
Rhoc, Rsrc2, Scoc, Sgce, Siva1, Slc18a2, Socs1, Sri, Stau1, Stc1, Stk38l, Taf10, Tafa1, Tmem54, Tut4, Vgll3, Vmp1, Vps54, Zfp503, Zfpl1, Zfyve21

Score weaker than -0.2, or not scored (632):
Abca1, Abcc5, Abcg4, Abhd2, Abhd5, Acap2, Acer2, Acin1, Ackr3, Acsl6, Actc1, Actr3, Adam12, Adamts1, Adamts5, Adgrl3, Aff4, Ahr, Alas1, Alcam, Alg3, Als2, Ammecr1, Ankib1, Ankrd17,
Ankrd33b, Aph1a, Apln, Appl2, ARHGAP19-SLIT1, Arhgap35, Arhgef40, Arhgef6, Arid1a, Arid1b, Arid2, Ark2c, Arl4a, Armc8, Armcx4, Arpp19, Arrdc3, Asxl2, Atf6, Atg16l1, Atg7, Atp13a3, Atp1b1, Atp2b4, Atp7a,
Azin1, B4galt4, Baz2a, Bbs9, Bbx, Bcor, Bdh1, Bhlhe41, Blcap, Bmi1, Bmp2, Bmpr1a, Bnc2, Bnip2, BOD1L1, Brd1, Brd3, Brpf3, Brwd3, Btbd1, Btbd7, Btg1, Bzw1, C14orf28, C21orf91,
C2cd2, C3orf58, Cadm1, Cadm2, Cadm3, Calm1, Caln1, Camk2a, Capn7, Carm1, Casd1, Cask, Casp9, Cav2, Cblb, Ccdc171, Ccdc71l, Ccdc88a, Ccne2, Ccnt2, Cd274, Cd302, Cd69, Cdh24, Cdk17,
Cdk5, Cdon, Cenpp, Cep170, Cep97, Chd9, Chsy3, Cic, Cit, Clcn5, Clock, Clstn2, Cnnm4, Cntn1, Cntnap2, Cog3, COMMD3-BMI1, Cpeb2, Cpeb3, Cps1, Cpsf6, Csmd3, Csnk1g1, Ctnnb1, Cul2,
Cul4a, Cwc25, Cxcl14, Cyp26b1, Dab1, Dach1, Dbnl, Dcaf12, Dcaf5, Dchs1, Ddhd1, Degs1, Dgke, Dhx40, Diaph3, Dido1, Dio2, Dlg1, Dlg2, Dlx3, Dmd, Dnal1, Dock4, Dsg4, Dstyk,
Dtl, Dusp2, Ebf3, Efcab14, Efna5, Egln3, Egr3, Eif4e3, Eif5b, Elavl2, Elavl4, Entrep2, Epn2, Ern1, Etv1, Exoc5, Eya4, F2rl1, Fam107b, Fam124b, Fam131b, Fam168a, Fam171b, Fam199x, Fam219b,
Fam89a, Fam91a1, Fbxl13, Fbxo21, Fbxo3, Fbxo45, Fcho2, Fgf12, Fgf15, Fgf16, Fgg, Fign, Fip1l1, Flt1, Fos, Foxj2, Frmd5, Fzd7, Gadd45gip1, Galnt2, Gas7, Gata3, Gdf11, Get4, Ginm1,
Glce, Gmcl1, Gnpnat1, Gopc, Gpatch2l, Gpr6, Grin2b, Grsf1, Grwd1, Gsk3b, Gtf3c2, Gucy1b1, Has3, Hdac4, Hdlbp, Hecw2, Herpud1, Hhip, Hipk1, Hipk2, Hivep2, Hltf, Hmgcll1, Hnrnpu, Hoxa10,
Hoxb2, Hoxc12, Hs2st1, Hs3st3a1, Hspa4l, Htr2a, Hycc1, Id2, Ier5l, Iffo2, Igf1, Igsf10, Il18bp, Irf2bp2, Ism2, Itga9, Itpripl2, Jak1, Jarid2, Jmjd1c, Jpt1, Kat6b, Kbtbd12, Kcnb1, Kcnj3,
Kcnk1, Kcnmb3, Kcnq3, Kcnrg, KIAA0355, KIAA1462, KIAA2022, Kif5c, Kit, Kitl, Klf10, Klf11, Klhl14, Kmt2d, Kmt5a, Kpna4, Krit1, Krt34, Leprot, Lhx1, Lhx9, Lig3, Lrp1b, Lrp8, Lsm6,
Luc7l, Ly75, LY75-CD302, Lzic, Macf1, Magi2, Magi3, Maml1, Man1a, Map3k1, Map4k3, Mapk6, Marchf6, Marchf7, Mastl, Mat2b, Mbd2, Mbd5, Mcl1, Mea1, Med12l, Med14, Med17, Meis2, Melk,
Mex3a, Mex3c, Mfn1, Mgat4b, Mgat5, Mgll, Mier3, Miga2, Mmp24, Mnat1, Mospd2, Mpped2, Msh6, Msrb3, Mterf4, Mtus1, Mycn, Myo1c, Myo1d, Myo9a, Myt1l, Nalf1, Nbeal1, Nckap1, Nectin3,
Nedd4l, Neto2, Nfat5, Nfatc3, Nfia, Nhlh2, Nhlrc2, Niban2, Nid2, Nkx6-1, Nog, Npc1, Nploc4, Nr4a3, Nrg1, Nrip3, Nsd1, Nsg2, Nucks1, Onecut1, Onecut2, Onecut3, Osbpl6, Osr1, Otud3,
Otud4, Otx2, Pak3, Pals2, Pank3, Pappa, Pappa2, Pax6, Pbx1, Pbx3, Pcbp2, Pdgfra, Pds5b, Pfkp, Pfn2, Phip, Phlda1, Pip4p2, Pip5k1b, Plagl2, Pld1, Plekha7, Plekhg7-ps1, Plekhj1, Plin4,
Plk1, Plxna2, Plxnd1, Popdc1, Pou2f1, Pou3f1, Pou3f3, Ppip5k2, Ppl, Ppm1g, Ppp3ca, Prdm16, Prkg1, Prox1, Prpf40a, Prpf4b, Prrg4, Pten, Ptpn4, Ptprb, Ptprd, Pts, Pum1, Pum2, Pura,
Qki, Qser1, Rab11a, Rab11b, Rab11fip5, Rab3gap2, Rab8b, RAD51L3-RFFL, Ranbp2, Rapsn, Rasef, Rassf8, Rb1cc1, Rbbp6, Rbbp8, RBM23, Rbm24, Rbms1, Rc3h1, Rcn2, Reps2, Rerg, Retreg1, Rev3l, Rffl,
Rgma, Rgmb, Rgs17, Rhobtb1, Rhobtb3, Rhoq, Rhot1, Ric8b, Rims1, Rlim, Rnf128, Rnf150, Rnf169, Rnf180, Rnf217, Robo1, Rock2, RP11-770J1.4, Rprd1b, Rps6ka3, Rps6ka4, Rps6ka5, Rsf1, Rtn1, Runx1t1,
Rybp, Sacs, Samd12, Sart3, Scn1a, Sel1l3, Selenok, Selenot, Senp5, Septin7, Serbp1, Sertad4, Setd1a, Setd2, Setd3, Sgcd, Sgms1, Sh3kbp1, Sh3rf3, Shank2, Shc3, Shc4, Sirt7, Six4, Slain1,
Slc16a12, Slc16a9, Slc17a7, Slc22a23, Slc23a2, Slc24a2, Slc25a37, Slc25a40, Slc30a10, Slc36a1, Slc4a4, Slc67a2, Slc6a5, Slc6a6, Slc72a1, Slit1, Slitrk2, Slitrk4, Slk, Smad2, Snx16, Snx3, Snx6, Son, Sorbs1,
Sort1, Sox5, Sp2, Sp9, Spag1, Spag9, Spats2, Spcs2, Spen, Spire1, Spock2, Spry3, Spsb1, Sptbn1, Srebf1, Srf, Srgap1, Ssbp2, St6galnac6, St8sia2, Stag1, Stk35, Stox2, Strbp, Strn,
Strn3, Stt3b, Stx3, Sumo2, Sun1, Surf4, Syap1, Syncrip, Synj1, Syt2, Syt7, Taf3, Taf4, Tanc1, Taok2, Tbc1d8b, Tbc1d9, Tceanc2, Tcf12, Tcf21, Tcf4, Telo2, Tenm3, Tenm4, Tent4b,
Tfap2b, Tgfbr2, Tiam1, Tifab, Tle4, Tmem108, Tmem120b, Tmem158, Tmem184b, Tmem245, Tmem33, Tmf1, Tmtc1, Tnfsf9, Tnik, Tnrc6c, Tns1, Togaram2, Tppp, Trim3, Trim36, Trip10, Trip11, Troap, Trp53inp1,
Trpc4ap, Trpm7, Tsc22d2, Tspan14, Tspan3, Ttpa, Tvp23b, Txn2, U2surp, Ube2d3, Ube2e3, Ube2z, Ube3c, Ubl3, Ubr3, Ubxn7, Uchl3, Ulk1, Unkl, Usp10, Usp15, Usp46, Usp9x, Vangl1, Vstm4,
Wdr26, Wnt11, Wnt2b, Wnt7a, Wwp1, Xpot, Yod1, Ythdf3, Yy1, Zbtb20, Zbtb34, Zbtb37, Zbtb46, Zbtb47, Zbtb7a, Zc3h12c, Zcchc14, Zcchc2, Zdhhc20, Zfand3, Zfp148, Zfp24, Zfp462, Zfp512b, Zfp516,
Zfp664, Zfp703, Zfp770, Zfp827, Zfx, ZFY, ZNF275
